One subsystem of Rat-GEM, a genome-scale metabolic model of Rattus norvegicus, version 2.1.0: 136 reactions and 98 genes.

1. unspecific monooxygenase (arachidonate), EC 1.14.14.1
   arachidonate + H+ + NADPH + O2 -> 7-HETE + H2O + NADP+  (cytosol)
   Genes: Cyp3a18 or Cyp2d4 or Cyp3a9 or Cyp2c24 or Cyp2e1 or Cyp2j3 or Cyp1b1 or Cyp2c66 or Cyp2c6 or Cyp2c7 or Cyp1a1 or Cyp1a2 or Cyp4b1 or Cyp2u1 or Cyp2s1 or Cyp4f1 or Cyp2b1 or Cyp2b2 or Cyp2b21 or Cyp2f4 or Cyp2a3

2. unspecific monooxygenase (arachidonate), EC 1.14.14.1
   arachidonate + H+ + NADPH + O2 -> 8-HETE + H2O + NADP+  (cytosol)
   Genes: Cyp3a18 or Cyp2d4 or Cyp3a9 or Cyp2c24 or Cyp2e1 or Cyp2j3 or Cyp1b1 or Cyp2c66 or Cyp2c6 or Cyp2c7 or Cyp1a1 or Cyp1a2 or Cyp4b1 or Cyp2u1 or Cyp2s1 or Cyp4f1 or Cyp2f4 or Cyp2a3

3. unspecific monooxygenase (arachidonate), EC 1.14.14.1
   arachidonate + H+ + NADPH + O2 -> 9-HETE + H2O + NADP+  (cytosol)
   Genes: Cyp3a18 or Cyp2d4 or Cyp3a9 or Cyp2c24 or Cyp2e1 or Cyp2j3 or Cyp1b1 or Cyp2c66 or Cyp2c6 or Cyp2c7 or Cyp1a1 or Cyp1a2 or Cyp4b1 or Cyp2u1 or Cyp2s1 or Cyp4f1 or Cyp2b1 or Cyp2b2 or Cyp2b21 or Cyp2f4 or Cyp2a3

4. arachidonic acid:oxygen 1-oxidoreductase, EC 1.14.14.1, 1.14.15.3
   arachidonate + H+ + NADPH + O2 -> 20-HETE + H2O + NADP+  (cytosol)
   Genes: Cyp3a18 or Cyp2d4 or Cyp3a9 or Cyp2c24 or Cyp2e1 or Cyp2j3 or Cyp1b1 or Cyp2c66 or Cyp2c6 or Cyp2c7 or Cyp1a1 or Cyp1a2 or Cyp4b1 or Cyp2u1 or Cyp2s1 or Cyp4f1 or Cyp2b1 or Cyp2b2 or Cyp2b21 or Cyp2f4 or Cyp2a3 or Cyp4a1

5. unspecific monooxygenase (arachidonate), EC 1.14.14.1
   arachidonate + H+ + NADPH + O2 -> 11-HETE + H2O + NADP+  (cytosol)
   Genes: Cyp3a18 or Cyp2d4 or Cyp3a9 or Cyp2c24 or Cyp2e1 or Cyp2j3 or Cyp1b1 or Cyp2c66 or Cyp2c6 or Cyp2c7 or Cyp1a1 or Cyp1a2 or Cyp4b1 or Cyp2u1 or Cyp2s1 or Cyp4f1 or Cyp2b1 or Cyp2b2 or Cyp2b21 or Cyp2f4 or Cyp2a3

6. unspecific monooxygenase (arachidonate), EC 1.14.14.1
   arachidonate + H+ + NADPH + O2 -> 13-HETE + H2O + NADP+  (cytosol)
   Genes: Cyp3a18 or Cyp2d4 or Cyp3a9 or Cyp2c24 or Cyp2e1 or Cyp2j3 or Cyp1b1 or Cyp2c66 or Cyp2c6 or Cyp2c7 or Cyp1a1 or Cyp1a2 or Cyp4b1 or Cyp2u1 or Cyp2s1 or Cyp4f1 or Cyp2b1 or Cyp2b2 or Cyp2b21 or Cyp2f4 or Cyp2a3

7. unspecific monooxygenase (arachidonate), EC 1.14.14.1
   arachidonate + H+ + NADPH + O2 -> 16(R)-HETE + H2O + NADP+  (cytosol)
   Genes: Cyp3a18 or Cyp2d4 or Cyp3a9 or Cyp2c24 or Cyp2e1 or Cyp2j3 or Cyp1b1 or Cyp2c66 or Cyp2c6 or Cyp2c7 or Cyp1a1 or Cyp1a2 or Cyp4b1 or Cyp2u1 or Cyp2s1 or Cyp4f1 or Cyp2b1 or Cyp2b2 or Cyp2b21 or Cyp2f4 or Cyp2a3

8. unspecific monooxygenase (arachidonate), EC 1.14.14.1
   arachidonate + H+ + NADPH + O2 -> 17-HETE + H2O + NADP+  (cytosol)
   Genes: Cyp3a18 or Cyp2d4 or Cyp3a9 or Cyp2c24 or Cyp2e1 or Cyp2j3 or Cyp1b1 or Cyp2c66 or Cyp2c6 or Cyp2c7 or Cyp1a1 or Cyp1a2 or Cyp4b1 or Cyp2u1 or Cyp2s1 or Cyp4f1 or Cyp2b1 or Cyp2b2 or Cyp2b21 or Cyp2f4 or Cyp2a3

9. unspecific monooxygenase (arachidonate), EC 1.14.14.1
   arachidonate + H+ + NADPH + O2 -> 18-HETE + H2O + NADP+  (cytosol)
   Genes: Cyp3a18 or Cyp2d4 or Cyp3a9 or Cyp2c24 or Cyp2e1 or Cyp2j3 or Cyp1b1 or Cyp2c66 or Cyp2c6 or Cyp2c7 or Cyp1a1 or Cyp1a2 or Cyp4b1 or Cyp2u1 or Cyp2s1 or Cyp4f1 or Cyp2b1 or Cyp2b2 or Cyp2b21 or Cyp2f4 or Cyp2a3

10. unspecific monooxygenase (arachidonate), EC 1.14.14.1
   arachidonate + H+ + NADPH + O2 -> 19(S)-HETE + H2O + NADP+  (cytosol)
   Genes: Cyp3a18 or Cyp2d4 or Cyp3a9 or Cyp2c24 or Cyp2e1 or Cyp2j3 or Cyp1b1 or Cyp2c66 or Cyp2c6 or Cyp2c7 or Cyp1a1 or Cyp1a2 or Cyp4b1 or Cyp2u1 or Cyp2s1 or Cyp4f1 or Cyp2b1 or Cyp2b2 or Cyp2b21 or Cyp2f4 or Cyp2a3

11. unspecific monooxygenase (arachidonate), EC 1.14.14.1
   arachidonate + H+ + NADPH + O2 -> 5,6-EET + H2O + NADP+  (cytosol)
   Genes: Cyp3a18 or Cyp2d4 or Cyp3a9 or Cyp2c24 or Cyp2e1 or Cyp2j3 or Cyp1b1 or Cyp2c66 or Cyp2c6 or Cyp2c7 or Cyp1a1 or Cyp1a2 or Cyp4b1 or Cyp2u1 or Cyp2s1 or Cyp4f1 or Cyp2b1 or Cyp2b2 or Cyp2b21 or Cyp2f4 or Cyp2a3

12. 5,6-EET hydrolase, EC 3.3.2.9, 3.3.2.10
   5,6-EET + H2O -> 5,6-DHET  (cytosol)
   Genes: Ephx2 or Ephx1

13. unspecific monooxygenase (arachidonate), EC 1.14.14.1
   arachidonate + FADH2 + O2 -> 5,6-EET + FAD + H2O  (cytosol)
   Genes: Cyp3a18 or Cyp2d4 or Cyp3a9 or Cyp2c24 or Cyp2e1 or Cyp2j3 or Cyp1b1 or Cyp2c66 or Cyp2c6 or Cyp2c7 or Cyp1a1 or Cyp1a2 or Cyp4b1 or Cyp2u1 or Cyp2s1 or Cyp4f1 or Cyp2b1 or Cyp2b2 or Cyp2b21 or Cyp2f4 or Cyp2a3
   Evidence: PMID 8651708

14. unspecific monooxygenase (arachidonate), EC 1.14.14.1
   arachidonate + FADH2 + O2 -> 5,6-EET + FAD + H2O  (endoplasmic reticulum)
   Genes: Cyp3a18 or Cyp2d4 or Cyp3a9 or Cyp2c24 or Cyp2e1 or Cyp2j3 or Cyp1b1 or Cyp2c66 or Cyp2c6 or Cyp2c7 or Cyp1a1 or Cyp1a2 or Cyp4b1 or Cyp2u1 or Cyp2s1 or Cyp4f1 or Cyp2b1 or Cyp2b2 or Cyp2b21 or Cyp2f4 or Cyp2a3
   Evidence: PMID 8651708

15. unspecific monooxygenase (arachidonate), EC 1.14.14.1
   arachidonate + H+ + NADPH + O2 -> 8,9-EET + H2O + NADP+  (cytosol)
   Genes: Cyp3a18 or Cyp2d4 or Cyp3a9 or Cyp2c24 or Cyp2e1 or Cyp2j3 or Cyp1b1 or Cyp2c66 or Cyp2c6 or Cyp2c7 or Cyp1a1 or Cyp1a2 or Cyp4b1 or Cyp2u1 or Cyp2s1 or Cyp4f1 or Cyp2b1 or Cyp2b2 or Cyp2b21 or Cyp2f4 or Cyp2a3

16. 8,9-EET hydrolase, EC 3.3.2.9, 3.3.2.10
   8,9-EET + H2O -> 8,9-DHET  (cytosol)
   Genes: Ephx2 or Ephx1

17. unspecific monooxygenase (arachidonate), EC 1.14.14.1
   arachidonate + FADH2 + O2 -> 8,9-EET + FAD + H2O  (cytosol)
   Genes: Cyp3a18 or Cyp2d4 or Cyp3a9 or Cyp2c24 or Cyp2e1 or Cyp2j3 or Cyp1b1 or Cyp2c66 or Cyp2c6 or Cyp2c7 or Cyp1a1 or Cyp1a2 or Cyp4b1 or Cyp2u1 or Cyp2s1 or Cyp4f1 or Cyp2b1 or Cyp2b2 or Cyp2b21 or Cyp2f4 or Cyp2a3
   Evidence: PMID 8651708

18. unspecific monooxygenase (arachidonate), EC 1.14.14.1
   arachidonate + FADH2 + O2 -> 8,9-EET + FAD + H2O  (endoplasmic reticulum)
   Genes: Cyp3a18 or Cyp2d4 or Cyp3a9 or Cyp2c24 or Cyp2e1 or Cyp2j3 or Cyp1b1 or Cyp2c66 or Cyp2c6 or Cyp2c7 or Cyp1a1 or Cyp1a2 or Cyp4b1 or Cyp2u1 or Cyp2s1 or Cyp4f1 or Cyp2b1 or Cyp2b2 or Cyp2b21 or Cyp2f4 or Cyp2a3
   Evidence: PMID 8651708

19. unspecific monooxygenase (arachidonate), EC 1.14.14.1
   arachidonate + H+ + NADPH + O2 -> 11,12-EET + H2O + NADP+  (cytosol)
   Genes: Cyp3a18 or Cyp2d4 or Cyp3a9 or Cyp2c24 or Cyp2e1 or Cyp2j3 or Cyp1b1 or Cyp2c66 or Cyp2c6 or Cyp2c7 or Cyp1a1 or Cyp1a2 or Cyp4b1 or Cyp2u1 or Cyp2s1 or Cyp4f1 or Cyp2b1 or Cyp2b2 or Cyp2b21 or Cyp2f4 or Cyp2a3

20. 11,12-EET hydrolase, EC 3.3.2.9, 3.3.2.10
   11,12-EET + H2O -> 11,12-DHET  (cytosol)
   Genes: Ephx2 or Ephx1

21. 3-hydroxyacyl-CoA dehydrogenase (11,12-EET), EC 1.1.1.35, 1.3.3.6, 2.3.1.176, 2.3.1.16, 3.1.2.2, 4.2.1.17, 5.1.99.4, 6.2.1.-
   11,12-EET + ATP + CoA + 2 H2O + NAD+ + O2 -> 9,10-epoxy-(6Z,12Z)-octadecadienoic acid + acetyl-CoA + AMP + H2O2 + NADH + PPi  (cytosol)
   Genes: Acaa1a or Acaa1b or Hsd17b10 or Hadha or Acox3 or Acot7 or Acot8 or Acot2 or Acot3 or Echs1 or Slc27a1 or Hsd17b4 or Baat or Hadhb or Hadh or Slc27a2 or Slc27a3 or Aasdh or Acox1 or Acsf2 or Slc27a4 or Acaa2 or Acsf3 or Acot4 or Acot1 or Amacr

22. 3-hydroxyacyl-CoA dehydrogenase (9,10-epoxy-(6Z,12Z)-octadecadienoic acid), EC 1.1.1.35, 1.3.3.6, 2.3.1.176, 2.3.1.16, 3.1.2.2, 4.2.1.17, 5.1.99.4, 6.2.1.-
   9,10-epoxy-(6Z,12Z)-octadecadienoic acid + ATP + CoA + 2 H2O + NAD+ + O2 -> 7,8-epoxy-(4Z,10Z)-hexadecadienoic acid + acetyl-CoA + AMP + 2 H+ + H2O2 + NADH + PPi  (cytosol)
   Genes: Acaa1a or Acaa1b or Hsd17b10 or Hadha or Acox3 or Acot7 or Acot8 or Acot2 or Acot3 or Echs1 or Slc27a1 or Hsd17b4 or Baat or Hadhb or Hadh or Slc27a2 or Slc27a3 or Aasdh or Acox1 or Acsf2 or Slc27a4 or Acaa2 or Acsf3 or Acot4 or Acot1 or Amacr

23. 3-hydroxyacyl-CoA dehydrogenase (7,8-epoxy-(4Z,10Z)-hexadecadienoic acid), EC 1.1.1.35, 1.3.3.6, 2.3.1.176, 2.3.1.16, 3.1.2.2, 4.2.1.17, 5.1.99.4, 6.2.1.-
   7,8-epoxy-(4Z,10Z)-hexadecadienoic acid + ATP + CoA + 2 H2O + NAD+ + O2 -> 5,6-epoxy-(8Z)-tetradecenoic acid + acetyl-CoA + AMP + H2O2 + NADH + PPi  (cytosol)
   Genes: Acaa1a or Acaa1b or Hsd17b10 or Hadha or Acox3 or Acot7 or Acot8 or Acot2 or Acot3 or Echs1 or Slc27a1 or Hsd17b4 or Baat or Hadhb or Hadh or Slc27a2 or Slc27a3 or Aasdh or Acox1 or Acsf2 or Slc27a4 or Acaa2 or Acsf3 or Acot4 or Acot1

24. unspecific monooxygenase (arachidonate), EC 1.14.14.1
   arachidonate + FADH2 + O2 -> 11,12-EET + FAD + H2O  (cytosol)
   Genes: Cyp3a18 or Cyp2d4 or Cyp3a9 or Cyp2c24 or Cyp2e1 or Cyp2j3 or Cyp1b1 or Cyp2c66 or Cyp2c6 or Cyp2c7 or Cyp1a1 or Cyp1a2 or Cyp4b1 or Cyp2u1 or Cyp2s1 or Cyp4f1 or Cyp2b1 or Cyp2b2 or Cyp2b21 or Cyp2f4 or Cyp2a3
   Evidence: PMID 8651708

25. unspecific monooxygenase (arachidonate), EC 1.14.14.1
   arachidonate + H+ + NADPH + O2 -> 14,15-EET + H2O + NADP+  (cytosol)
   Genes: Cyp3a18 or Cyp2d4 or Cyp3a9 or Cyp2c24 or Cyp2e1 or Cyp2j3 or Cyp1b1 or Cyp2c66 or Cyp2c6 or Cyp2c7 or Cyp1a1 or Cyp1a2 or Cyp4b1 or Cyp2u1 or Cyp2s1 or Cyp4f1 or Cyp4x1 or Cyp2b1 or Cyp2b2 or Cyp2b21 or Cyp2f4 or Cyp2a3

26. 14,15-EET hydrolase, EC 3.3.2.9, 3.3.2.10
   14,15-EET + H2O -> 14,15-DHET  (cytosol)
   Genes: Ephx2 or Ephx1

27. 3-hydroxyacyl-CoA dehydrogenase (14,15-EET), EC 1.1.1.35, 1.3.3.6, 2.3.1.176, 2.3.1.16, 3.1.2.2, 4.2.1.17, 5.1.99.4, 6.2.1.-
   14,15-EET + ATP + CoA + 2 H2O + NAD+ + O2 -> 12,13-epoxy-(6Z,9Z)-octadecadienoic acid + acetyl-CoA + AMP + H2O2 + NADH + PPi  (cytosol)
   Genes: Acaa1a or Acaa1b or Hsd17b10 or Hadha or Acox3 or Acot7 or Acot8 or Acot2 or Acot3 or Echs1 or Slc27a1 or Hsd17b4 or Baat or Hadhb or Hadh or Slc27a2 or Slc27a3 or Aasdh or Acox1 or Acsf2 or Slc27a4 or Acaa2 or Acsf3 or Acot4 or Acot1 or Amacr

28. 3-hydroxyacyl-CoA dehydrogenase (12,13-epoxy-(6Z,9Z)-octadecadienoic acid), EC 1.1.1.35, 1.3.3.6, 2.3.1.176, 2.3.1.16, 3.1.2.2, 4.2.1.17, 5.1.99.4, 6.2.1.-
   12,13-epoxy-(6Z,9Z)-octadecadienoic acid + ATP + CoA + 2 H2O + NAD+ + O2 -> 10,11-epoxy-(4Z,7Z)-hexadecadienoic acid + acetyl-CoA + AMP + 2 H+ + H2O2 + NADH + PPi  (cytosol)
   Genes: Acaa1a or Acaa1b or Hsd17b10 or Hadha or Acox3 or Acot7 or Acot8 or Acot2 or Acot3 or Echs1 or Slc27a1 or Hsd17b4 or Baat or Hadhb or Hadh or Slc27a2 or Slc27a3 or Aasdh or Acox1 or Acsf2 or Slc27a4 or Acaa2 or Acsf3 or Acot4 or Acot1 or Amacr

29. 3-hydroxyacyl-CoA dehydrogenase (10,11-epoxy-(4Z,7Z)-hexadecadienoic acid), EC 1.1.1.35, 1.3.3.6, 2.3.1.176, 2.3.1.16, 3.1.2.2, 4.2.1.17, 5.1.99.4, 6.2.1.-
   10,11-epoxy-(4Z,7Z)-hexadecadienoic acid + ATP + CoA + 2 H2O + NAD+ + NADPH + O2 -> 8,9-epoxy-(5Z)-tetradecenoic acid + acetyl-CoA + AMP + H+ + H2O2 + NADH + NADP+ + PPi  (cytosol)
   Genes: Acaa1a or Acaa1b or Hsd17b10 or Hadha or Acox3 or Acot7 or Acot8 or Acot2 or Acot3 or Echs1 or Slc27a1 or Hsd17b4 or Baat or Hadhb or Hadh or Slc27a2 or Slc27a3 or Aasdh or Acox1 or Acsf2 or Slc27a4 or Acaa2 or Acsf3 or Acot4 or Acot1 or Amacr

30. unspecific monooxygenase (arachidonate), EC 1.14.14.1
   arachidonate + FADH2 + O2 -> 14,15-EET + FAD + H2O  (cytosol)
   Genes: Cyp3a18 or Cyp2d4 or Cyp3a9 or Cyp2c24 or Cyp2e1 or Cyp2j3 or Cyp1b1 or Cyp2c66 or Cyp2c6 or Cyp2c7 or Cyp1a1 or Cyp1a2 or Cyp4b1 or Cyp2u1 or Cyp2s1 or Cyp4f1 or Cyp4x1 or Cyp2b1 or Cyp2b2 or Cyp2b21 or Cyp2f4 or Cyp2a3
   Evidence: PMID 8651708

31. unspecific monooxygenase (arachidonate), EC 1.14.14.1
   arachidonate + FADH2 + O2 -> 14,15-EET + FAD + H2O  (endoplasmic reticulum)
   Genes: Cyp3a18 or Cyp2d4 or Cyp3a9 or Cyp2c24 or Cyp2e1 or Cyp2j3 or Cyp1b1 or Cyp2c66 or Cyp2c6 or Cyp2c7 or Cyp1a1 or Cyp1a2 or Cyp4b1 or Cyp2u1 or Cyp2s1 or Cyp4f1 or Cyp4x1 or Cyp2b1 or Cyp2b2 or Cyp2b21 or Cyp2f4 or Cyp2a3
   Evidence: PMID 8651708

32. Arachidonate:oxygen 5-oxidoreductase, EC 1.13.11.34
   arachidonate + O2 -> 5(S)-HPETE  (cytosol)
   Genes: Alox5
   Evidence: PMID 3118366, 3164719, 3006030

33. arachidonate:oxygen 5-oxidoreductase, EC 1.13.11.34
   5(S)-HPETE -> H2O + leukotriene A4  (cytosol)
   Genes: Alox5
   Evidence: PMID 3164719, 3118366, 3006030

34. Glutathione: 5-HPETE oxidoreductase, EC 1.11.1.9
   5(S)-HPETE + 2 GSH -> 5(S)-HETE + GSSG + H2O  (cytosol)
   Genes: Gpx7 or Prdx6 or Gpx8 or Gpx4 or Gpx2 or Gpx6 or Gpx3 or Gpx5 or Gpx1

35. arachidonate 12-lipoxygenase, 12S type (5(S)-HETE), EC 1.13.11.31
   5(S)-HETE + 2 H+ + O2 -> H2O + leukotriene B4  (cytosol)
   Genes: Alox12
   Evidence: PMID 1326548, 7929234

36. Carbonyl Reductase (NADPH), EC 1.1.1.184
   leukotriene B4 + NADP+ <-> 5-oxo-12-HETE + H+ + NADPH  (cytosol)
   Genes: Cbr1 or Cbr3
   Evidence: PMID 1326548, 7929234

37. 5-oxo-12-HETE to 5-oxo-6-trans-LTB4 conversion
   5-oxo-12-HETE <-> 5-oxo-6-trans-LTB4  (cytosol)
   Evidence: PMID 1326548, 7929234

38. carbonyl reductase (NADPH) (5,12-DiHETE), EC 1.1.1.184
   5,12-DiHETE + NADP+ <-> 5-oxo-12-HETE + H+ + NADPH  (cytosol)
   Genes: Dhrs4 or Cbr1 or Cbr3
   Evidence: PMID 7929234, 1326548

39. Leukotriene-B4 20-Monooxygenase, EC 1.14.14.94
   H+ + leukotriene B4 + NADPH + O2 -> 5,12,20-TriHETE + H2O + NADP+  (cytosol)
   Evidence: PMID 10224163, 2377602, 9837935

40. leukotriene-B4 20-monooxygenase (5(S)-HETE), EC 1.14.14.94
   5(S)-HETE + H+ + NADPH + O2 -> 20-hydroxy-5S-HETE + H2O + NADP+  (cytosol)
   Genes: Cyp4f1 or Cyp4f39 or Cyp4f18
   Evidence: PMID 7929234, 1326548

41. arachidonate 5-lipoxygenase (5(S)-HETE), EC 1.13.11.34
   5(S)-HETE + 2 H+ + O2 -> 5,15-DiHETE + H2O  (cytosol)
   Genes: Alox5
   Evidence: PMID 1326548, 7929234

42. carbonyl reductase (NADPH) (5(S)-HETE), EC 1.1.1.184
   5(S)-HETE + NADP+ <-> 5-oxo-ETE + H+ + NADPH  (cytosol)
   Genes: Dhrs4 or Cbr1 or Cbr3
   Evidence: PMID 1326548, 7929234

43. arachidonate 12-lipoxygenase, 12S type (5-oxo-ETE), EC 1.13.11.31
   5-oxo-ETE + 2 H+ + O2 -> 5-oxo-12-HETE + H2O  (cytosol)
   Genes: Alox12
   Evidence: PMID 7929234, 1326548

44. Arachidonate 12-Lipoxygenase, EC 1.13.11.31
   2 5-oxo-ETE + O2 -> 2 5-oxo-12-HETE  (cytosol)
   Genes: Alox12
   Evidence: PMID 1326548, 7929234

45. Glutathione: 15-HPETE oxidoreductase, EC 1.11.1.9
   15(S)-HETE + GSSG + H2O <-> 15(S)-HPETE + 2 GSH  (cytosol)
   Genes: Gpx7 or Prdx6 or Gpx8 or Gpx4 or Gpx2 or Gpx6 or Gpx3 or Gpx5 or Gpx1

46. unspecific monooxygenase (15(S)-HPETE), EC 1.14.14.1
   15(S)-HPETE <-> 15H-11,12-EETA  (cytosol)
   Genes: Cyp3a18 or Cyp2d4 or Cyp3a9 or Cyp2c24 or Cyp2e1 or Cyp2j3 or Cyp1b1 or Cyp2c66 or Cyp2c6 or Cyp2c7 or Cyp1a1 or Cyp1a2 or Cyp4b1 or Cyp2u1 or Cyp2s1 or Cyp4f1 or Cyp2b1 or Cyp2b2 or Cyp2b21 or Cyp2f4 or Cyp2a3

47. unspecific monooxygenase (11,12,15-THETA), EC 1.14.14.1
   11,12,15-THETA <-> 15H-11,12-EETA + H2O  (cytosol)
   Genes: Cyp3a18 or Cyp2d4 or Cyp3a9 or Cyp2c24 or Cyp2e1 or Cyp2j3 or Cyp1b1 or Cyp2c66 or Cyp2c6 or Cyp2c7 or Cyp1a1 or Cyp1a2 or Cyp4b1 or Cyp2u1 or Cyp2s1 or Cyp4f1 or Cyp2b1 or Cyp2b2 or Cyp2b21 or Cyp2f4 or Cyp2a3

48. unspecific monooxygenase (11h-14,15-EETA), EC 1.14.14.1
   11h-14,15-EETA <-> 15(S)-HPETE  (cytosol)
   Genes: Cyp3a18 or Cyp2d4 or Cyp3a9 or Cyp2c24 or Cyp2e1 or Cyp2j3 or Cyp1b1 or Cyp2c66 or Cyp2c6 or Cyp2c7 or Cyp1a1 or Cyp1a2 or Cyp4b1 or Cyp2u1 or Cyp2s1 or Cyp4f1 or Cyp2b1 or Cyp2b2 or Cyp2b21 or Cyp2f4 or Cyp2a3

49. arachidonate 12-lipoxygenase, 12S type (14,15-DiHETE), EC 1.13.11.31
   14,15-DiHETE <-> 15(S)-HPETE  (cytosol)
   Genes: Alox12
   Evidence: PMID 10224163

50. arachidonate 5-lipoxygenase (15(S)-HPETE), EC 1.13.11.34
   15(S)-HPETE + O2 -> 5,6-epoxytetraene + H2O2  (cytosol)
   Genes: Alox5
   Evidence: PMID 9870464, 11323741

51. microsomal epoxide hydrolase (5,6-epoxytetraene), EC 3.3.2.9, 3.3.2.10
   5,6-epoxytetraene + H2O <-> lipoxin B4  (cytosol)
   Genes: Ephx2 or Ephx1
   Evidence: PMID 11323741, 9870464

52. microsomal epoxide hydrolase (5,6-epoxytetraene), EC 3.3.2.9, 3.3.2.10
   5,6-epoxytetraene + H2O <-> lipoxin A4  (cytosol)
   Genes: Ephx2 or Ephx1
   Evidence: PMID 9870464, 11323741

53. arachidonate 12-lipoxygenase, 12S type (12(S)-HPETE), EC 1.13.11.31
   12(S)-HPETE + 2 GSH -> 12(S)-HETE + GSSG + H2O  (cytosol)
   Genes: Alox12

54. 12(S)-HETE oxidation
   12(S)-HETE + NADP+ -> 12-oxoETE + H+ + NADPH  (cytosol)

55. leukotriene-B4 20-monooxygenase (12(S)-HETE), EC 1.14.14.94
   12(S)-HETE + H+ + NADPH + O2 -> 12,20-diHETE + H2O + NADP+  (cytosol)
   Genes: Cyp4f1 or Cyp4f39 or Cyp4f18
   Evidence: PMID 3040745

56. arachidonate 12-lipoxygenase, 12S type (12(S)-HETE), EC 1.13.11.31
   12(S)-HETE + 2 H+ + O2 -> 11,12-dihydroxy-(5E,7E,9E,14Z)-eicosatetraenoate + H2O  (cytosol)
   Genes: Alox12

57. 12(S)-HETE reduction, EC 1.3.1.-
   12(S)-HETE + H+ + NADH <-> 12-hetre + NAD+  (cytosol)
   Genes: Ptgr1 or Hsd17b12 or Tecrl

58. arachidonate 5-lipoxygenase (12(S)-HETE), EC 1.13.11.34
   12(S)-HETE + 2 H+ + O2 -> H2O + leukotriene B4  (cytosol)
   Genes: Alox5
   Evidence: PMID 9837935, 2377602, 10224163

59. glutathione transferase (GSH), EC 2.5.1.18
   GSH + hepoxilin A3 <-> hepoxilin A3-c  (cytosol)
   Genes: Mgst1 or Gsto2 or Gstp1 or Mgst2 or Gstz1 or Gstt2 or Gstm2 or Gstm5 or Mgst3 or Ptges or Gsto1 or Hpgds or Gstm4 or Gsta4 or Gsta5 or Gstk1 or Gstm7 or Gsta1 or Gsta2
   Evidence: PMID 9755286

60. arachidonate 12-lipoxygenase, 12S type (8(S)-HPETE), EC 1.13.11.31
   8(S)-HPETE + 2 GSH -> 8(S)-HETE + GSSG + H2O  (cytosol)
   Genes: Alox12

61. Glutathione: 5-HPETE oxidoreductase, EC 1.11.1.9
   5(S)-HPETE + 2 GSH -> 5(S)-HETE + GSSG + H2O  (mitochondria)
   Genes: Gpx7 or Prdx6 or Gpx8 or Gpx4 or Gpx2 or Gpx6 or Gpx3 or Gpx5 or Gpx1

62. arachidonate 12-lipoxygenase, 12S type (5(S)-HETE), EC 1.13.11.31
   5(S)-HETE + 2 H+ + O2 -> H2O + leukotriene B4  (mitochondria)
   Genes: Alox12
   Evidence: PMID 1326548, 7929234

63. Carbonyl Reductase (NADPH), EC 1.1.1.184
   leukotriene B4 + NADP+ <-> 5-oxo-12-HETE + H+ + NADPH  (mitochondria)
   Genes: Dhrs4
   Evidence: PMID 1326548, 7929234

64. Carbonyl Reductase (NADPH), EC 1.1.1.184
   5(S)-HETE + NADP+ <-> 5-oxo-ETE + H+ + NADPH  (mitochondria)
   Genes: Dhrs4
   Evidence: PMID 1326548, 7929234

65. Arachidonate 12-Lipoxygenase, EC 1.13.11.31
   2 5-oxo-ETE + O2 -> 2 5-oxo-12-HETE  (mitochondria)
   Evidence: PMID 1326548, 7929234

66. arachidonate 12-lipoxygenase, 12S type (5(S)-HETE), EC 1.13.11.31
   5(S)-HETE + 2 H+ + O2 -> H2O + leukotriene B4  (endoplasmic reticulum)
   Genes: Alox12
   Evidence: PMID 1326548, 7929234

67. Leukotriene-B4 20-Monooxygenase, EC 1.14.14.94
   H+ + leukotriene B4 + NADPH + O2 -> 5,12,20-TriHETE + H2O + NADP+  (endoplasmic reticulum)
   Genes: Cyp4f39 or Cyp4f1 or Cyp4f18
   Evidence: PMID 10224163, 2377602, 9837935

68. leukotriene-B4 20-monooxygenase (5,12-DiHETE), EC 1.14.14.94
   5,12-DiHETE + H+ + NADPH + O2 -> 5,12,20-TriHETE + H2O + NADP+  (cytosol)
   Genes: Cyp4f1 or Cyp4f39 or Cyp4f18
   Evidence: PMID 9837935, 2377602, 10224163

69. arachidonate:oxygen 15-oxidoreductase, EC 1.13.11.33
   arachidonate + O2 -> 15(S)-HPETE  (cytosol)
   Genes: Alox15 or Alox15b

70. arachidonate:oxygen 15-oxidoreductase, EC 1.13.11.33
   arachidonate + O2 -> 15(S)-HPETE  (nucleus)
   Genes: Alox15 or Alox15b

71. arachidonate 12-lipoxygenase, 12S type (14,15-DiHETE), EC 1.13.11.31
   14,15-DiHETE <-> 15(S)-HPETE  (nucleus)
   Genes: Alox12
   Evidence: PMID 10224163

72. arachidonate 5-lipoxygenase (15(S)-HPETE), EC 1.13.11.34
   15(S)-HPETE + O2 -> 5,6-epoxytetraene + H2O2  (nucleus)
   Genes: Alox5
   Evidence: PMID 9870464, 11323741

73. microsomal epoxide hydrolase (5,6-epoxytetraene), EC 3.3.2.9, 3.3.2.10
   5,6-epoxytetraene + H2O <-> lipoxin B4  (nucleus)
   Genes: Ephx2 or Ephx1
   Evidence: PMID 11323741, 9870464

74. microsomal epoxide hydrolase (5,6-epoxytetraene), EC 3.3.2.9, 3.3.2.10
   5,6-epoxytetraene + H2O <-> lipoxin A4  (nucleus)
   Genes: Ephx2 or Ephx1
   Evidence: PMID 9870464, 11323741

75. arachidonate:oxygen 15-oxidoreductase, EC 1.13.11.33
   arachidonate + O2 -> 15(S)-HPETE  (endoplasmic reticulum)
   Genes: Alox15 or Alox15b

76. arachidonate 5-lipoxygenase (15(S)-HPETE), EC 1.13.11.34
   15(S)-HPETE + O2 -> 5,6-epoxytetraene + H2O2  (endoplasmic reticulum)
   Genes: Alox5
   Evidence: PMID 9870464, 11323741

77. microsomal epoxide hydrolase (5,6-epoxytetraene), EC 3.3.2.9, 3.3.2.10
   5,6-epoxytetraene + H2O <-> lipoxin B4  (endoplasmic reticulum)
   Genes: Ephx2 or Ephx1
   Evidence: PMID 11323741, 9870464

78. microsomal epoxide hydrolase (5,6-epoxytetraene), EC 3.3.2.9, 3.3.2.10
   5,6-epoxytetraene + H2O <-> lipoxin A4  (endoplasmic reticulum)
   Genes: Ephx2 or Ephx1
   Evidence: PMID 9870464, 11323741

79. (15S)-15-Hydroxy-5,8,11-cis-13-trans-icosatetraenoate:NADP+ 15-oxidoreductase, EC 1.1.1.232
   15(S)-HETE + NADP+ -> 15-oxoETE + H+ + NADPH  (cytosol)

80. (15S)-15-Hydroxy-5,8,11-cis-13-trans-icosatetraenoate:NAD+ 15-oxidoreductase, EC 1.1.1.232
   15(S)-HETE + NAD+ -> 15-oxoETE + H+ + NADH  (cytosol)

81. unspecific monooxygenase (11,14,15-THETA), EC 1.14.14.1
   11,14,15-THETA <-> 11h-14,15-EETA + H2O  (cytosol)
   Genes: Cyp3a18 or Cyp2d4 or Cyp3a9 or Cyp2c24 or Cyp2e1 or Cyp2j3 or Cyp1b1 or Cyp2c66 or Cyp2c6 or Cyp2c7 or Cyp1a1 or Cyp1a2 or Cyp4b1 or Cyp2u1 or Cyp2s1 or Cyp4f1 or Cyp2b1 or Cyp2b2 or Cyp2b21 or Cyp2f4 or Cyp2a3

82. prostaglandin-endoperoxide synthase (arachidonate), EC 1.14.99.1
   arachidonate + H+ + NADPH + O2 -> 15(R)-HETE + H2O + NADP+  (cytosol)
   Genes: Ptgs2 or Ptgs1

83. arachidonate 5-lipoxygenase (15(R)-HETE), EC 1.13.11.34
   15(R)-HETE + O2 -> (5S,6S)-epoxy-(15R)-hydroxy-ETE + H2O  (cytosol)
   Genes: Alox5
   Evidence: PMID 11323741, 9870464

84. microsomal epoxide hydrolase ((5S,6S)-epoxy-(15R)-hydroxy-ETE), EC 3.3.2.9, 3.3.2.10
   (5S,6S)-epoxy-(15R)-hydroxy-ETE + H2O <-> 15-epi-lipoxin A4  (cytosol)
   Genes: Ephx2 or Ephx1
   Evidence: PMID 11323741, 9870464

85. microsomal epoxide hydrolase ((5S,6S)-epoxy-(15R)-hydroxy-ETE), EC 3.3.2.9, 3.3.2.10
   (5S,6S)-epoxy-(15R)-hydroxy-ETE + H2O <-> 15-epi-lipoxin B4  (cytosol)
   Genes: Ephx2 or Ephx1
   Evidence: PMID 11323741, 9870464

86. prostaglandin-endoperoxide synthase (arachidonate), EC 1.14.99.1
   arachidonate + H+ + NADPH + O2 -> 15(R)-HETE + H2O + NADP+  (endoplasmic reticulum)
   Genes: Ptgs2 or Ptgs1

87. arachidonate 5-lipoxygenase (15(R)-HETE), EC 1.13.11.34
   15(R)-HETE + O2 -> (5S,6S)-epoxy-(15R)-hydroxy-ETE + H2O  (endoplasmic reticulum)
   Genes: Alox5
   Evidence: PMID 11323741, 9870464

88. microsomal epoxide hydrolase ((5S,6S)-epoxy-(15R)-hydroxy-ETE), EC 3.3.2.9, 3.3.2.10
   (5S,6S)-epoxy-(15R)-hydroxy-ETE + H2O <-> 15-epi-lipoxin A4  (endoplasmic reticulum)
   Genes: Ephx2 or Ephx1
   Evidence: PMID 11323741, 9870464

89. microsomal epoxide hydrolase ((5S,6S)-epoxy-(15R)-hydroxy-ETE), EC 3.3.2.9, 3.3.2.10
   (5S,6S)-epoxy-(15R)-hydroxy-ETE + H2O <-> 15-epi-lipoxin B4  (endoplasmic reticulum)
   Genes: Ephx2 or Ephx1
   Evidence: PMID 11323741, 9870464

90. arachidonate 5-lipoxygenase (14,15-DiHETE), EC 1.13.11.34
   14,15-DiHETE + 2 H+ + O2 -> H2O + lipoxin B4  (cytosol)
   Genes: Alox5
   Evidence: PMID 9870464, 11323741

91. arachidonate 5-lipoxygenase (14,15-DiHETE), EC 1.13.11.34
   14,15-DiHETE + 2 H+ + O2 -> H2O + lipoxin B4  (nucleus)
   Genes: Alox5
   Evidence: PMID 9870464, 11323741

92. arachidonate:oxygen 12-oxidoreductase, EC 1.13.11.31
   arachidonate + O2 -> 12(S)-HPETE  (cytosol)
   Genes: Alox12

93. 12-HPETE hydroxymutase, EC 5.4.4.-
   12(S)-HPETE <-> hepoxilin B3  (cytosol)

94. Hepoxilin B3 hydrolase
   H2O + hepoxilin B3 <-> trioxilin B3  (cytosol)

95. 12-HPETE hydroxymutase, EC 1.11.1.9
   12(S)-HPETE <-> hepoxilin A3  (cytosol)
   Genes: Gpx7 or Prdx6 or Gpx8 or Gpx4 or Gpx2 or Gpx6 or Gpx3 or Gpx5 or Gpx1
   Evidence: PMID 9837935, 3942774, 2377602, 10224163

96. microsomal epoxide hydrolase (hepoxilin A3), EC 3.3.2.9, 3.3.2.10
   H2O + hepoxilin A3 <-> trioxilin A3  (cytosol)
   Genes: Ephx2 or Ephx1
   Evidence: PMID 3942774

97. leukotriene-B4 20-monooxygenase (hepoxilin A3), EC 1.14.14.94
   H+ + hepoxilin A3 + NADPH + O2 -> 20-OH-hepoxilin A3 + H2O + NADP+  (cytosol)
   Genes: Cyp4f1 or Cyp4f39 or Cyp4f18
   Evidence: PMID 9837935, 2377602, 10224163

98. arachidonate:oxygen 12-oxidoreductase, EC 1.13.11.31
   arachidonate + O2 -> 12(S)-HPETE  (extracellular)
   Genes: Alox12

99. 12-HPETE hydroxymutase, EC 1.11.1.9
   12(S)-HPETE <-> hepoxilin A3  (extracellular)
   Genes: Gpx7 or Prdx6 or Gpx8 or Gpx4 or Gpx2 or Gpx6 or Gpx3 or Gpx5 or Gpx1
   Evidence: PMID 9837935, 3942774, 2377602, 10224163

100. arachidonate:oxygen 12-oxidoreductase, EC 1.13.11.31
   arachidonate + O2 -> 12(S)-HPETE  (endoplasmic reticulum)
   Genes: Alox12

101. arachidonate 12-lipoxygenase, 12S type (12(S)-HPETE), EC 1.13.11.31
   12(S)-HPETE + 2 GSH -> 12(S)-HETE + GSSG + H2O  (endoplasmic reticulum)
   Genes: Alox12

102. leukotriene-B4 20-monooxygenase (12(S)-HETE), EC 1.14.14.94
   12(S)-HETE + H+ + NADPH + O2 -> 12,20-diHETE + H2O + NADP+  (endoplasmic reticulum)
   Genes: Cyp4f1 or Cyp4f39 or Cyp4f18
   Evidence: PMID 3040745

103. arachidonate 5-lipoxygenase (12(S)-HETE), EC 1.13.11.34
   12(S)-HETE + 2 H+ + O2 -> H2O + leukotriene B4  (endoplasmic reticulum)
   Genes: Alox5
   Evidence: PMID 9837935, 2377602, 10224163

104. 12-HPETE hydroxymutase, EC 1.11.1.9
   12(S)-HPETE <-> hepoxilin A3  (endoplasmic reticulum)
   Genes: Gpx7 or Prdx6 or Gpx8 or Gpx4 or Gpx2 or Gpx6 or Gpx3 or Gpx5 or Gpx1
   Evidence: PMID 9837935, 3942774, 2377602, 10224163

105. glutathione transferase (GSH), EC 2.5.1.18
   GSH + hepoxilin A3 <-> hepoxilin A3-c  (endoplasmic reticulum)
   Genes: Mgst1 or Gsto2 or Gstp1 or Mgst2 or Gstz1 or Gstt2 or Gstm2 or Gstm5 or Mgst3 or Ptges or Gsto1 or Hpgds or Gstm4 or Gsta4 or Gsta5 or Gstk1 or Gstm7 or Gsta1 or Gsta2
   Evidence: PMID 9755286

106. microsomal epoxide hydrolase (hepoxilin A3), EC 3.3.2.9, 3.3.2.10
   H2O + hepoxilin A3 <-> trioxilin A3  (endoplasmic reticulum)
   Genes: Ephx2 or Ephx1
   Evidence: PMID 3942774

107. leukotriene-B4 20-monooxygenase (hepoxilin A3), EC 1.14.14.94
   H+ + hepoxilin A3 + NADPH + O2 -> 20-OH-hepoxilin A3 + H2O + NADP+  (endoplasmic reticulum)
   Genes: Cyp4f1 or Cyp4f39 or Cyp4f18
   Evidence: PMID 9837935, 2377602, 10224163

108. Arachidonate:oxygen 8-oxidoreductase, EC 1.13.11.31
   arachidonate + O2 -> 8(S)-HPETE  (cytosol)
   Genes: Alox12

109. Arachidonate: oxygen 11-oxidoreductase, EC 1.13.11.31
   arachidonate + O2 -> (11R)-HPETE  (cytosol)
   Genes: Alox12

110. fatty acid amide hydrolase (arachidonate), EC 3.5.1.99
   arachidonate + glycerol + 5 H+ -> 2 H2O + noladin-ether  (cytosol)
   Genes: Faah

111. Arachidonate 5-Lipoxygenase, EC 1.13.11.34
   15(R)-HETE + O2 -> (5S,6S)-epoxy-(15R)-hydroxy-ETE + H2O  (nucleus)
   Genes: Alox5
   Evidence: PMID 11323741, 9870464

112. palmitoyl-CoA hydrolase (arachidonyl-CoA), EC 3.1.2.2, 3.1.2.22
   arachidonoyl-CoA + H2O -> arachidonate + CoA + H+  (peroxisome)
   Genes: Acot7 or Acot2 or Acot3 or Ppt1 or Baat or Acot4 or Acot1 or Acot6 or Ppt2 or Egfl8
   Evidence: PMID 10092594, 6151837

113. arachidonate:oxygen 15-oxidoreductase, EC 1.13.11.33
   arachidonate + O2 -> 15(S)-HPETE  (peroxisome)
   Genes: Alox15 or Alox15b

114. arachidonate 5-lipoxygenase (15(S)-HPETE), EC 1.13.11.34
   15(S)-HPETE + FAD -> 5,6-epoxytetraene + FADH2  (peroxisome)
   Genes: Alox5
   Evidence: PMID 9870464, 11323741

115. microsomal epoxide hydrolase (5,6-epoxytetraene), EC 3.3.2.9, 3.3.2.10
   5,6-epoxytetraene + H2O <-> lipoxin B4  (peroxisome)
   Genes: Ephx2 or Ephx1
   Evidence: PMID 11323741, 9870464

116. microsomal epoxide hydrolase (5,6-epoxytetraene), EC 3.3.2.9, 3.3.2.10
   5,6-epoxytetraene + H2O <-> lipoxin A4  (peroxisome)
   Genes: Ephx2 or Ephx1
   Evidence: PMID 9870464, 11323741

117. prostaglandin-endoperoxide synthase (arachidonate), EC 1.14.99.1
   arachidonate + H+ + NADPH + O2 -> 15(R)-HETE + H2O + NADP+  (peroxisome)
   Genes: Ptgs2 or Ptgs1

118. arachidonate 5-lipoxygenase (15(R)-HETE), EC 1.13.11.34
   15(R)-HETE + O2 -> (5S,6S)-epoxy-(15R)-hydroxy-ETE + H2O  (peroxisome)
   Genes: Alox5
   Evidence: PMID 11323741, 9870464

119. microsomal epoxide hydrolase ((5S,6S)-epoxy-(15R)-hydroxy-ETE), EC 3.3.2.9, 3.3.2.10
   (5S,6S)-epoxy-(15R)-hydroxy-ETE + H2O <-> 15-epi-lipoxin A4  (peroxisome)
   Genes: Ephx2 or Ephx1
   Evidence: PMID 11323741, 9870464

120. microsomal epoxide hydrolase ((5S,6S)-epoxy-(15R)-hydroxy-ETE), EC 3.3.2.9, 3.3.2.10
   (5S,6S)-epoxy-(15R)-hydroxy-ETE + H2O <-> 15-epi-lipoxin B4  (peroxisome)
   Genes: Ephx2 or Ephx1
   Evidence: PMID 11323741, 9870464

121. arachidonate:oxygen 12-oxidoreductase, EC 1.13.11.31
   arachidonate + O2 -> 12(S)-HPETE  (peroxisome)
   Genes: Alox12

122. 12-HPETE hydroxymutase, EC 1.11.1.9
   12(S)-HPETE <-> hepoxilin A3  (peroxisome)
   Genes: Gpx7 or Prdx6 or Gpx8 or Gpx4 or Gpx2 or Gpx6 or Gpx3 or Gpx5 or Gpx1
   Evidence: PMID 9837935, 3942774, 2377602, 10224163

123. glutathione transferase (GSH), EC 2.5.1.18
   GSH + hepoxilin A3 <-> hepoxilin A3-c  (peroxisome)
   Genes: Mgst1 or Gsto2 or Gstp1 or Mgst2 or Gstz1 or Gstt2 or Gstm2 or Gstm5 or Mgst3 or Ptges or Gsto1 or Hpgds or Gstm4 or Gsta4 or Gsta5 or Gstk1 or Gstm7 or Gsta1 or Gsta2
   Evidence: PMID 9755286

124. microsomal epoxide hydrolase (hepoxilin A3), EC 3.3.2.9, 3.3.2.10
   H2O + hepoxilin A3 <-> trioxilin A3  (peroxisome)
   Genes: Ephx2 or Ephx1
   Evidence: PMID 3942774

125. Unspecific Monooxygenase, EC 1.14.14.1
   arachidonate + FADH2 + O2 -> 11,12-EET + FAD + H2O  (endoplasmic reticulum)
   Genes: Cyp3a18 or Cyp2d4 or Cyp3a9 or Cyp2c24 or Cyp2e1 or Cyp2j3 or Cyp1b1 or Cyp2c66 or Cyp2c6 or Cyp2c7 or Cyp1a1 or Cyp1a2 or Cyp4b1 or Cyp2s1 or Cyp4f1 or Cyp2b1 or Cyp2b2 or Cyp2b21 or Cyp2f4 or Cyp2a3
   Evidence: PMID 8651708

126. Leukotriene-B4 20-Monooxygenase, EC 1.14.14.94
   5(S)-HETE + H+ + NADPH + O2 -> 20-hydroxy-5S-HETE + H2O + NADP+  (endoplasmic reticulum)
   Genes: Cyp4f39 or Cyp4f1 or Cyp4f18
   Evidence: PMID 1326548, 7929234

127. Arachidonate 5-Lipoxygenase, EC 1.13.11.34
   2 5(S)-HETE + O2 -> 2 5,15-DiHETE  (nucleus)
   Genes: Alox5
   Evidence: PMID 1326548, 7929234

128. Carbonyl Reductase (NADPH), EC 1.1.1.184
   5(S)-HETE + NADP+ <-> 5-oxo-ETE + H+ + NADPH  (peroxisome)
   Genes: Dhrs4
   Evidence: PMID 1326548, 7929234

129. Arachidonate 12-Lipoxygenase, EC 1.13.11.31
   2 5-oxo-ETE + O2 -> 2 5-oxo-12-HETE  (peroxisome)
   Evidence: PMID 1326548, 7929234

130. Carbonyl Reductase (NADPH), EC 1.1.1.184
   leukotriene B4 + NADP+ <-> 5-oxo-12-HETE + H+ + NADPH  (peroxisome)
   Genes: Dhrs4
   Evidence: PMID 1326548, 7929234

131. Arachidonate 5-Lipoxygenase, EC 1.13.11.34
   2 12(S)-HETE + O2 -> 2 leukotriene B4  (nucleus)
   Genes: Alox5
   Evidence: PMID 10224163, 2377602, 9837935

132. Glutathione Peroxidase, EC 1.11.1.9
   12(S)-HPETE <-> hepoxilin A3  (mitochondria)
   Genes: Gpx4 or Gpx1
   Evidence: PMID 10224163, 2377602, 3942774, 9837935

133. Glutathione Transferase, EC 2.5.1.18
   GSH + hepoxilin A3 <-> hepoxilin A3-c  (mitochondria)
   Genes: Mgst1 or Gstz1 or Gstk1
   Evidence: PMID 9755286

134. Glutathione Peroxidase, EC 1.11.1.9
   12(S)-HPETE <-> hepoxilin A3  (nucleus)
   Genes: Gpx4
   Evidence: PMID 10224163, 2377602, 3942774, 9837935

135. Arachidonate 12-Lipoxygenase, EC 1.13.11.31
   2 5(S)-HETE + O2 -> 2 leukotriene B4  (nucleus)
   Evidence: PMID 1326548, 7929234

136. Arachidonate 12-Lipoxygenase, EC 1.13.11.31
   2 5(S)-HETE + O2 -> 2 leukotriene B4  (peroxisome)
   Evidence: PMID 1326548, 7929234

Genes: Cyp3a18, Cyp2d4, Cyp3a9, Cyp2c24, Cyp2e1, Cyp2j3, Cyp1b1, Cyp2c66, Cyp2c6, Cyp2c7, Cyp1a1, Cyp1a2, Cyp4b1, Cyp2u1, Cyp2s1, Cyp4f1, Cyp2b1, Cyp2b2, Cyp2b21, Cyp2f4, Cyp2a3, Cyp4a1, Ephx2, Ephx1, Cyp4x1, Alox5, Gpx7, Prdx6, Gpx8, Gpx4, Gpx2, Gpx6, Gpx3, Gpx5, Gpx1, Alox12, Cyp4f39, Cyp4f18, Dhrs4, Cbr1, Cbr3, Alox15, Alox15b, Ptgs2, Ptgs1, Mgst1, Gsto2, Gstp1, Mgst2, Gstz1, Gstt2, Gstm2, Gstm5, Mgst3, Ptges, Gsto1, Hpgds, Gstm4, Gsta4, Gsta5, Gstk1, Gstm7, Gsta1, Gsta2, Acaa1a, Acaa1b, Hsd17b10, Hadha, Acox3, Acot7, Acot8, Acot2, Acot3, Echs1, Slc27a1, Hsd17b4, Baat, Hadhb, Hadh, Slc27a2, Slc27a3, Aasdh, Acox1, Acsf2, Slc27a4, Acaa2, Acsf3, Acot4, Acot1, Amacr, Ptgr1, Hsd17b12, Tecrl, Faah, Ppt1, Acot6, Ppt2, Egfl8

Subsystem: Arachidonic acid metabolism